Pathway: Acarbose and validamycin biosynthesis - Clostridium ljungdahlii
KEGG pathway clj00525
Organism: Clostridium ljungdahlii (Prokaryotes > Bacteria > Clostridia > Clostridium)
Genes are placed on KEGG's reference pathway by orthology. The organism may not use every step.
Class: Metabolism > Biosynthesis of other secondary metabolites

Reactions
  D-Glucose 1-phosphate => dTDP-glucose. dTTP + D-Glucose 1-phosphate <=> Diphosphate + dTDP-glucose (R02328, EC 2.7.7.24). Catalysed by glucose-1-phosphate thymidylyltransferase: rfbA1 (CLJU_c05330), rfbA2 (CLJU_c05560).
  dTDP-glucose => dTDP-4-oxo-6-deoxy-D-glucose. dTDP-glucose <=> dTDP-4-oxo-6-deoxy-D-glucose + H2O (R06513, EC 4.2.1.46). Catalysed by dTDP-glucose 4,6-dehydratase: rfbB1 (CLJU_c05320), rfbB2 (CLJU_c05550).
